Pathway: Bacterial secretion system - Rhizobiales bacterium NRL2
KEGG pathway rbm03070
Organism: Rhizobiales bacterium NRL2 (Prokaryotes > Bacteria > Alphaproteobacteria > unclassified Rhizobiales)
Derived from the reference map by orthology, which does not show that the pathway is active here.
Class: Environmental Information Processing > Membrane transport

Gram-negative bacteria secrete a wide range of proteins whose functions include biogenesis of organelles, such as pilli and flagella, nutrient acquisition, virulence, and efflux of drugs and other toxins. Six distinct secretion systems have been shown to mediate protein export through the inner and outer membranes of Gram-negative bacteria. These pathways are highly conserved throughout the Gram-negative bacterial species. In Gram-positive bacteria, secreted proteins are commonly translocated across the single membrane by the Sec pathway or the two-arginine (Tat) pathway.

## Genes
TEF_17175: hypothetical protein [K12340]
TEF_20075: hypothetical protein [K11004]
TEF_10735: protein-export membrane protein SecD [K03072]
TEF_10740: protein-export membrane protein SecF [K03074]
TEF_21890: preprotein translocase subunit SecE [K03073]
TEF_11280: preprotein translocase subunit SecG [K03075]
TEF_21725: preprotein translocase subunit SecY [K03076]
TEF_10730: preprotein translocase subunit YajC [K03210]
TEF_09960: membrane protein insertase YidC [K03217]
TEF_06795: preprotein translocase subunit SecA [K03070; EC 7.4.2.8]
TEF_09500: signal recognition particle-docking protein FtsY [K03110]
TEF_16665: protein-export chaperone SecB [K03071]
TEF_13280: signal recognition particle protein [K03106; EC 3.6.5.4]
TEF_07305: preprotein translocase subunit TatA [K03116]
TEF_07310: twin arginine-targeting protein translocase TatB [K03117]
TEF_07315: twin arginine-targeting protein translocase TatC [K03118]
TEF_21945: hypothetical protein [K03205; EC 7.4.2.8]
TEF_15670: conjugal transfer protein TraG [K03205; EC 7.4.2.8]
TEF_12070: serine/threonine protein kinase [K11912; EC 2.7.11.1]
